Organism: Octadecabacter arcticus 238. Proteins placed by automatic annotation (unreviewed entries).

Sub-pathway: chorismate from D-erythrose 4-phosphate and phosphoenolpyruvate
Step 2 of 7: 3-dehydroquinate synthase (EC 4.2.3.4). Genes: aroB (OA238_c21790, M9RKE9)
  7-phospho-2-dehydro-3-deoxy-D-arabino-heptonate = 3-dehydroquinate + phosphate [RHEA:21968]
Step 3 of 7: 3-dehydroquinate dehydratase (EC 4.2.1.10). Genes: aroQ (OA238_c47070, M9RS34)
  3-dehydroquinate = 3-dehydroshikimate + H2O [RHEA:21096]
Step 4 of 7: shikimate dehydrogenase (NADP(+)) (EC 1.1.1.25). Genes: aroE (OA238_c44220, M9RNV3)
  shikimate + NADP(+) = 3-dehydroshikimate + NADPH + H(+) [RHEA:17737]
Step 5 of 7: shikimate kinase (EC 2.7.1.71). Genes: aroK (OA238_c21800, M9RI39)
  shikimate + ATP = 3-phosphoshikimate + ADP + H(+) [RHEA:13121]
Step 6 of 7: 3-phosphoshikimate 1-carboxyvinyltransferase (EC 2.5.1.19). Genes: aroA (OA238_c30380, M9RLK2)
  3-phosphoshikimate + phosphoenolpyruvate = 5-O-(1-carboxyvinyl)-3-phosphoshikimate + phosphate [RHEA:21256]
Step 7 of 7: chorismate synthase (EC 4.2.3.5). Genes: aroC (OA238_c47150, M9RVM8)
  5-O-(1-carboxyvinyl)-3-phosphoshikimate = chorismate + phosphate [RHEA:21020]

Pathway: chorismate biosynthesis (metabolic intermediate biosynthesis) in Octadecabacter arcticus 238.
